Gluconeogenesis in Marinicauda algicola RMAR8-3

Genome GCF_017161425.1 (Alphaproteobacteria); 3 of 6 orthologous groups present.

- PpsA, Phosphoenolpyruvate synthase/pyruvate phosphate dikinase (COG0574; EC 2.7.9.1;EC 2.7.9.2): JW792_RS08290 (WP_135996171.1, 888 aa)
- PckA, Phosphoenolpyruvate carboxykinase, ATP-dependent (COG1866; EC 4.1.1.49): JW792_RS08685 (WP_135996095.1, 538 aa)
- SuhB, Archaeal fructose-1,6-bisphosphatase (COG0483; EC 3.1.3.11): JW792_RS06105 (WP_241095079.1, 254 aa), JW792_RS10880 (WP_241094951.1, 264 aa), JW792_RS15845 (WP_135994837.1, 269 aa)
Not found in this genome: PckG (COG1274), Fbp (COG0158), FbpC (COG3855)
